A KEGG organism pathway
Organism: Candidatus Bathyarchaeota archaeon BA2 (Prokaryotes > Archaea > Bathyarchaeota > unclassified Bathyarchaeota)
Genes are placed on KEGG's reference pathway by orthology. The organism may not use every step.
Only part of this genome's gene assignments is listed here.

Genes:
  AOA66_1407: deoxyribonuclease IV [K01151; EC 3.1.21.2]
  nth (AOA66_0567): N-glycosylase/DNA lyase [K03660; EC 3.2.2.-, 4.2.99.18]
  fen (AOA66_1365): flap endonuclease-1 [K04799; EC 3.1.-.-]
  pcn (AOA66_0112): proliferating cell nuclear antigen [K04802]
  AOA66_0211: ssDNA exonuclease RecJ [K07462; EC 3.1.-.-]
  lig_1 (AOA66_0283): DNA ligase 1 [K10747; EC 6.5.1.1, 6.5.1.6, 6.5.1.7]
  lig_2 (AOA66_0941): DNA ligase 1 [K10747; EC 6.5.1.1, 6.5.1.6, 6.5.1.7]
  AOA66_1342: endonuclease III [K10773; EC 3.2.2.-, 4.2.99.18]
  AOA66_0559: poly(ADP-ribose) glycohydrolase ARH3 [K11687; EC 3.2.1.143]
  AOA66_1272: uracil-DNA glycosylase [K21929; EC 3.2.2.27]

Name of this pathway: Base excision repair - Candidatus Bathyarchaeota archaeon BA2
KEGG pathway barb03410
Class: Genetic Information Processing > Replication and repair

Base excision repair (BER) is the predominant DNA damage repair pathway for the processing of small base lesions, derived from oxidation and alkylation damages. BER is normally defined as DNA repair initiated by lesion-specific DNA glycosylases and completed by either of the two sub-pathways: short-patch BER where only one nucleotide is replaced and long-patch BER where 2-13 nucleotides are replaced. Each sub-pathway of BER relies on the formation of protein complexes that assemble at the site of the DNA lesion and facilitate repair in a coordinated fashion. This process of complex formation appears to provide an increase in specificity and efficiency to the BER pathway, thereby facilitating the maintenance of genome integrity by preventing the accumulation of highly toxic repair intermediates.
